MapMan bin: Redox homeostasis > ascorbate-based redox regulation > ascorbate metabolism > L-galactose biosynthesis pathway > GDP-D-mannose pyrophosphorylase (VTC1)
Species: Arabidopsis thaliana
Database: MapMan bin assignment (MapMan store resource 532)
Identifier: 10.5.8.1.3
Parent bin: Redox homeostasis > ascorbate-based redox regulation > ascorbate metabolism > L-galactose biosynthesis pathway

Genes assigned to this bin (3):
- AT3G55590 (Glucose-1-phosphate adenylyltransferase family protein)
- AT4G30570 (Glucose-1-phosphate adenylyltransferase family protein)
- CYT1 (Glucose-1-phosphate adenylyltransferase family protein)
